Protein ubiquitination in Myotis davidii

Class: Protein modification. Proteins placed by automatic annotation (unreviewed entries).

Member: non-specific serine/threonine protein kinase (EC 2.7.11.1). Genes: MDA_GLEAN10023221 (L5LFG9)
  L-seryl-[protein] + ATP = O-phospho-L-seryl-[protein] + ADP + H(+) [RHEA:17989]
  L-threonyl-[protein] + ATP = O-phospho-L-threonyl-[protein] + ADP + H(+) [RHEA:46608]
Member: small monomeric GTPase (EC 3.6.5.2). Genes: MDA_GLEAN10007611 (L5LQY5), MDA_GLEAN10010229 (L5MJ92)
  GTP + H2O = GDP + phosphate + H(+) [RHEA:19669]
Other members. Genes: MDA_GLEAN10009052 (L5LAR8), MDA_GLEAN10005658 (L5LBL2), MDA_GLEAN10017485 (L5LBQ9), MDA_GLEAN10006323 (L5LC37), MDA_GLEAN10007528 (L5LCK9), MDA_GLEAN10019493 (L5LCW7), MDA_GLEAN10006022 (L5LCZ4), MDA_GLEAN10020975 (L5LD03), MDA_GLEAN10014472 (L5LD57), MDA_GLEAN10007561 (L5LDB4), MDA_GLEAN10019520 (L5LDC4), MDA_GLEAN10023184 (L5LGM3), MDA_GLEAN10023213 (L5LGP4), MDA_GLEAN10023257 (L5LHI3), MDA_GLEAN10017707 (L5LID0), MDA_GLEAN10000924 (L5LIR1), MDA_GLEAN10006855 (L5LIU4), MDA_GLEAN10017691 (L5LJ30), MDA_GLEAN10020120 (L5LJ72), MDA_GLEAN10020211 (L5LJF1), MDA_GLEAN10006806 (L5LJF4), MDA_GLEAN10011409 (L5LK08), MDA_GLEAN10020263 (L5LK18), MDA_GLEAN10019261 (L5LK20), MDA_GLEAN10006310 (L5LLH8), MDA_GLEAN10008178 (L5LLZ8), MDA_GLEAN10022022 (L5LM19), MDA_GLEAN10003604 (L5LMB8), MDA_GLEAN10003490 (L5LN14), MDA_GLEAN10012213 (L5LNE2), MDA_GLEAN10014804 (L5LNX9), MDA_GLEAN10023670 (L5LNZ1), MDA_GLEAN10023682 (L5LP01), MDA_GLEAN10024259 (L5LP33), MDA_GLEAN10023936 (L5LP79), MDA_GLEAN10016511 (L5LP91), MDA_GLEAN10024397 (L5LPU0), MDA_GLEAN10016512 (L5LQH7), MDA_GLEAN10024962 (L5LQZ7), MDA_GLEAN10009323 (L5LRI6), MDA_GLEAN10013604 (L5LSV2), MDA_GLEAN10014891 (L5LTK1), MDA_GLEAN10003882 (L5LTX7), MDA_GLEAN10014424 (L5LUA6), MDA_GLEAN10022769 (L5LUA7), MDA_GLEAN10020650 (L5LUF2), MDA_GLEAN10007769 (L5LUL0), MDA_GLEAN10014388 (L5LVE1), MDA_GLEAN10007734 (L5LVG7), MDA_GLEAN10007733 (L5LVM5), MDA_GLEAN10022684 (L5LVV2), MDA_GLEAN10010470 (L5LW09), MDA_GLEAN10001276 (L5LWC0), MDA_GLEAN10009428 (L5LYH8), MDA_GLEAN10022994 (L5LYN6), MDA_GLEAN10025314 (L5LYZ9), MDA_GLEAN10025353 (L5LZ33), MDA_GLEAN10022620 (L5LZC0), MDA_GLEAN10022650 (L5LZD9), MDA_GLEAN10018496 (L5LZJ3), MDA_GLEAN10018549 (L5LZM1), MDA_GLEAN10018289 (L5M0E2), MDA_GLEAN10026033 (L5M1Q3), MDA_GLEAN10002734 (L5M1S8), MDA_GLEAN10004102 (L5M2K0), MDA_GLEAN10018979 (L5M2K8), MDA_GLEAN10026105 (L5M2S4), MDA_GLEAN10026132 (L5M2U1), MDA_GLEAN10009841 (L5M308), MDA_GLEAN10008469 (L5M375), MDA_GLEAN10011341 (L5M3C5), MDA_GLEAN10004879 (L5M3N2), MDA_GLEAN10019003 (L5M3S3), MDA_GLEAN10020866 (L5M3V6), MDA_GLEAN10005811 (L5M572), MDA_GLEAN10006698 (L5M587), MDA_GLEAN10003889 (L5M589), MDA_GLEAN10003890 (L5M6B3), MDA_GLEAN10023700 (L5M6R2), MDA_GLEAN10021513 (L5M706), MDA_GLEAN10023794 (L5M7V2), MDA_GLEAN10018846 (L5M853), MDA_GLEAN10008947 (L5M8M1), MDA_GLEAN10006640 (L5M9S6), MDA_GLEAN10006649 (L5M9Y4), MDA_GLEAN10022094 (L5MA35), MDA_GLEAN10009587 (L5MA94), MDA_GLEAN10018878 (L5MAR5), MDA_GLEAN10016028 (L5MAV0), MDA_GLEAN10007163 (L5MAZ3), MDA_GLEAN10017743 (L5MB04), MDA_GLEAN10016334 (L5MBR9), MDA_GLEAN10005778 (L5MBU5), MDA_GLEAN10001564 (L5MC13), MDA_GLEAN10012143 (L5MC17), MDA_GLEAN10011609 (L5MC62), MDA_GLEAN10022494 (L5MDA6), MDA_GLEAN10014226 (L5MFL7), MDA_GLEAN10002127 (L5MG82), MDA_GLEAN10011086 (L5MGN2), MDA_GLEAN10023834 (L5MGS4), MDA_GLEAN10012381 (L5MH06), MDA_GLEAN10015625 (L5MH50), MDA_GLEAN10007246 (L5MH62), MDA_GLEAN10001781 (L5MHX9), MDA_GLEAN10003946 (L5MHZ6), RNF168 (MDA_GLEAN10011688, L5MI51), MDA_GLEAN10006982 (L5MI90), MDA_GLEAN10004407 (L5MIU8), MDA_GLEAN10004815 (L5MJA2), MDA_GLEAN10004833 (L5MJR8), MDA_GLEAN10000731 (L5MKC6)
